Cell wall organisation > sporopollenin > biosynthesis > transcriptional key regulator (MS188)
Oropetium thomaeum, MapMan bin assignment (PLAZA 5.0)

Identifier: 21.8.1.2
Parent bin: Cell wall organisation > sporopollenin > biosynthesis

Genes assigned to this bin (1):
- Ot_Chr6_g22749
